MapMan bin: Cell cycle organisation > cell cycle control
Species: Setaria italica
Database: MapMan bin assignment (PLAZA 5.0)
Identifier: 13.1
Parent bin: Cell cycle organisation
Child terms with annotated genes: Cell cycle organisation > cell cycle control > cyclin-dependent regulation (78); Cell cycle organisation > cell cycle control > regulation (23)

Cell cycle organisation > cell cycle control > cyclin-dependent regulation (78):
Seita.1G067100 Seita.1G097600 Seita.1G103800 Seita.1G106800 Seita.1G156800 Seita.1G222400 Seita.1G255400 Seita.1G327700 Seita.1G329500 Seita.2G142900 Seita.2G158200 Seita.2G194200 Seita.2G231900 Seita.2G236100 Seita.2G261600 Seita.2G263900 Seita.2G349600 Seita.2G393400 Seita.2G404200 Seita.3G081200 Seita.3G082900 Seita.3G194700 Seita.3G251400 Seita.3G254400 Seita.3G254700
Seita.3G256400 Seita.3G318600 Seita.3G323100 Seita.3G357600 Seita.3G368100 Seita.3G370300 Seita.4G049800 Seita.4G080300 Seita.4G087700 Seita.4G088400 Seita.4G104200 Seita.4G161200 Seita.4G189900 Seita.4G276600 Seita.4G286400 Seita.5G005800 Seita.5G038200 Seita.5G174400 Seita.5G179200 Seita.5G352700 Seita.5G378100 Seita.5G459300 Seita.6G085900 Seita.6G170600 Seita.6G185800
Seita.6G201600 Seita.6G215100 Seita.7G146600 Seita.7G191000 Seita.7G199300 Seita.7G215400 Seita.7G243800 Seita.7G247700 Seita.7G304300 Seita.8G011000 Seita.8G192900 Seita.8G251100 Seita.9G031500 Seita.9G100500 Seita.9G168100 Seita.9G171000 Seita.9G225600 Seita.9G305100 Seita.9G318800 Seita.9G336300 Seita.9G390900 Seita.9G475600 Seita.9G484600 Seita.9G499800 Seita.9G541200
Seita.9G547000 Seita.9G565400 Seita.9G572400

Cell cycle organisation > cell cycle control > regulation (23):
- Seita.1G122800
- Seita.9G163200
- Seita.5G136900
- Seita.9G308900
- Seita.5G326500
- Seita.4G161800
- Seita.5G270300
- Seita.4G108100
- Seita.7G093800
- Seita.2G298500
- Seita.5G211100
- Seita.9G064100
- Seita.1G183900
- Seita.1G314900
- Seita.9G240800
- Seita.8G140600
- Seita.3G379200
- Seita.7G011900
- Seita.7G296800
- Seita.9G537400
- Seita.8G160000
- Seita.1G095100
- Seita.6G228300
